A KEGG organism pathway
Organism: Bradyrhizobium barranii subsp. barranii (Prokaryotes > Bacteria > Alphaproteobacteria > Bradyrhizobium)
The steps and any description are KEGG's general ones. This genome's genes are matched to them by orthology.

Reaction sequence 1
1) L-Valine <=> 3-Methyl-2-oxobutanoic acid. L-Valine + 2-Oxoglutarate <=> 3-Methyl-2-oxobutanoic acid + L-Glutamate (R01214, EC 2.6.1.42). Catalysed by branched-chain amino acid aminotransferase: J4G43_008600, J4G43_050510.
2) 3-Methyl-2-oxobutanoic acid => 2-Dehydropantoate. 5,10-Methylenetetrahydrofolate + 3-Methyl-2-oxobutanoic acid + H2O <=> Tetrahydrofolate + 2-Dehydropantoate (R01226, EC 2.1.2.11). Catalysed by 3-methyl-2-oxobutanoate hydroxymethyltransferase: panB (J4G43_024320), panB (J4G43_043475).
3) 2-Dehydropantoate <=> (R)-Pantoate. (R)-Pantoate + NADP+ <=> 2-Dehydropantoate + NADPH + H+ (R02472, EC 1.1.1.169). Catalysed by 2-dehydropantoate 2-reductase: panE (J4G43_001410), J4G43_018185, panE (J4G43_027610), J4G43_049220, J4G43_050020.
4) New starting compound: L-Aspartate => beta-Alanine. L-Aspartate <=> beta-Alanine + CO2 (R00489, EC 4.1.1.11). Catalysed by aspartate 1-decarboxylase: J4G43_043500.
5) (R)-Pantoate + beta-Alanine => Pantothenate. ATP + (R)-Pantoate + beta-Alanine <=> AMP + Diphosphate + Pantothenate (R02473, EC 6.3.2.1). Catalysed by pantoate--beta-alanine ligase: panC (J4G43_031180), panC (J4G43_043470).

Reaction sequence 2
1) Pantothenate => D-4'-Phosphopantothenate. ATP + Pantothenate <=> ADP + D-4'-Phosphopantothenate (R03018, EC 2.7.1.33). Catalysed by type I pantothenate kinase: coaA (J4G43_001085).
2) D-4'-Phosphopantothenate => (R)-4'-Phosphopantothenoyl-L-cysteine. CTP + D-4'-Phosphopantothenate + L-Cysteine <=> CMP + Diphosphate + (R)-4'-Phosphopantothenoyl-L-cysteine (R04231, EC 6.3.2.5). Catalysed by phosphopantothenoylcysteine decarboxylase / phosphopantothenate---cysteine ligase: coaBC (J4G43_000415).
3) (R)-4'-Phosphopantothenoyl-L-cysteine => Pantetheine 4'-phosphate. (R)-4'-Phosphopantothenoyl-L-cysteine <=> Pantetheine 4'-phosphate + CO2 (R03269, EC 4.1.1.36). Catalysed by phosphopantothenoylcysteine decarboxylase / phosphopantothenate---cysteine ligase: coaBC.
4) Pantetheine 4'-phosphate <=> Dephospho-CoA. ATP + Pantetheine 4'-phosphate <=> Diphosphate + Dephospho-CoA (R03035, EC 2.7.7.3). Catalysed by pantetheine-phosphate adenylyltransferase: coaD (J4G43_028355).
5) Dephospho-CoA => CoA. ATP + Dephospho-CoA <=> ADP + CoA (R00130, EC 2.7.1.24). Catalysed by dephospho-CoA kinase: coaE (J4G43_001170).

Further reactions
  3-Aminopropanal => beta-Alanine. 3-Aminopropanal + NAD+ + H2O <=> beta-Alanine + NADH + H+ (R00904, EC 1.2.1.3). Catalysed by aldehyde dehydrogenase (NAD+): J4G43_007875, J4G43_016210, J4G43_020800, J4G43_034565.
  Pantetheine 4'-phosphate <=> Dephospho-CoA. Dephospho-CoA + H2O <=> Pantetheine 4'-phosphate + AMP (R03036, EC 3.6.1.9). Catalysed by nucleoside triphosphate diphosphatase: mazG (J4G43_026520).
  CoA + Apo-[acyl-carrier protein] => Acyl-carrier protein + Adenosine 3',5'-bisphosphate. CoA + Apo-[acyl-carrier protein] <=> Adenosine 3',5'-bisphosphate + Acyl-carrier protein (R01625, EC 2.7.8.7, 2.7.8.-). Catalysed by holo-[acyl-carrier protein] synthase: acpS (J4G43_030630); 4'-phosphopantetheinyl transferase: J4G43_011690.
  Pyruvate => (S)-2-Acetolactate. (S)-2-Acetolactate + CO2 <=> 2 Pyruvate (R00226, EC 2.2.1.6). Catalysed by acetolactate synthase I/II/III large subunit: J4G43_011295, J4G43_016935, J4G43_022760, J4G43_038655, J4G43_041950; acetolactate synthase I/III small subunit: ilvN (J4G43_038645).
  (S)-2-Acetolactate => (R)-2,3-Dihydroxy-3-methylbutanoate. (R)-2,3-Dihydroxy-3-methylbutanoate + NADP+ <=> (S)-2-Acetolactate + NADPH + H+ (R04439, EC 1.1.1.86). Catalysed by ketol-acid reductoisomerase: ilvC (J4G43_038625).
  (R)-2,3-Dihydroxy-3-methylbutanoate => 3-Methyl-2-oxobutanoic acid. (R)-2,3-Dihydroxy-3-methylbutanoate <=> 3-Methyl-2-oxobutanoic acid + H2O (R04441, EC 4.2.1.9). Catalysed by dihydroxy-acid dehydratase: ilvD (J4G43_027295), ilvD (J4G43_028775), J4G43_036495.
  5,6-Dihydrouracil => 3-Ureidopropionate. 5,6-Dihydrouracil + H2O <=> 3-Ureidopropionate (R02269, EC 3.5.2.2). Catalysed by dihydropyrimidinase: hydA (J4G43_007830), hydA (J4G43_018985).
  3-Ureidopropionate => beta-Alanine. 3-Ureidopropionate + H2O <=> beta-Alanine + CO2 + Ammonia (R00905, EC 3.5.1.6). Catalysed by beta-ureidopropionase / N-carbamoyl-L-amino-acid hydrolase: J4G43_016715, J4G43_037315.
  Pantetheine => Pantetheine 4'-phosphate. ATP + Pantetheine <=> ADP + Pantetheine 4'-phosphate (R02971, EC 2.7.1.33). Catalysed by type I pantothenate kinase: coaA.
  N-((R)-Pantothenoyl)-L-cysteine => (R)-4'-Phosphopantothenoyl-L-cysteine. ATP + N-((R)-Pantothenoyl)-L-cysteine <=> ADP + (R)-4'-Phosphopantothenoyl-L-cysteine (R04391, EC 2.7.1.33). Catalysed by type I pantothenate kinase: coaA.

This pathway is Pantothenate and CoA biosynthesis - Bradyrhizobium barranii subsp. barranii.
KEGG pathway bban00770
Class: Metabolism > Metabolism of cofactors and vitamins

Modules complete in this genome
  Valine/isoleucine biosynthesis, pyruvate => valine / 2-oxobutanoate => isoleucine (M00019)
  Pantothenate biosynthesis, valine/L-aspartate => pantothenate (M00119)
  Coenzyme A biosynthesis, pantothenate => CoA (M00120)
